trehalose degradation II (cytosolic)

Organism: Brassica oleracea var. oleracea
Source: Boleracea_oleraceaCyc enzyme list, placed on PMN pathways by enzyme name (computationally predicted pathway/genome database)

Identifier: PWY0-1182
Pathway class: Trehalose Degradation
Linked pathways: α,α-trehalose -> trehalose biosynthesis I; β-D-glucose 6-phosphate -> glycolysis I (from glucose 6-phosphate)
Evidence in the reference record: experimental

Summary (from the reference record of this pathway):
General information: Until recently, the existence of α,α-trehalose (a disaccharide widespread among microorganisms and invertebrates and involved in stress protection, particularly with regard to desiccation, freezing, and heat stress), in vascular plants was under debate. However, trehalose has since been shown to be present in Arabidopsis [PMID 11161063, 11520870]. Trehalase, the enzyme activity that hydrolyses α,α-trehalose, is present in all organs of higher plants, with the highest activities in flowers. In Arabidopsis, trehalase activity is present in multiple tissues and it is particularly high in flowers [PMID 11161063]. In Arabidopsis, the formation of Clubroot, a disease characterized by stunted growth and by gall formation in the root system of infected plants, resulted in a strong increase in trehalase activity in the roots (including the hypocotyls) [PMID 12118885].

Steps:
1. α,α-trehalose + H2O => β-D-glucopyranose + α-D-glucopyranose (EC 3.2.1.28; TREHALA-RXN; location: periplasm (sensu Gram-negative Bacteria), cytosol)
   enzyme: trehalase, encoded by Bo1g037460, Bo7g109300, Bo9g076660
2. D-glucopyranose + ATP => D-glucopyranose 6-phosphate + ADP + H+ (EC 2.7.1.1, 2.7.1.2; GLUCOKIN-RXN)
   enzyme: hexokinase, encoded by Bo6g022240, Bo8g102520, Bo1g051170, Bo9g027950, Bo7g005230, Bo3g179500, Bo5g079920, Bo01362s010, Bo6g010610, Bo7g114530
   enzyme: glucokinase, encoded by Bo3g153160, Bo1g003370

Genes (15): Bo1g037460, Bo7g109300, Bo9g076660, Bo6g022240, Bo8g102520, Bo1g051170, Bo9g027950, Bo7g005230, Bo3g153160, Bo3g179500, Bo5g079920, Bo01362s010, Bo6g010610, Bo1g003370, Bo7g114530
